A KEGG organism pathway
Organism: Thiocapsa sp. M50B4 (Prokaryotes > Bacteria > other Gammaproteobacteria > Thiocapsa)
Genes are placed on KEGG's reference pathway by orthology. The organism may not use every step.

[Genes]
- KFB96_22725: M15 family metallopeptidase [K08641; EC 3.4.13.22]
- KFB96_13685: D-alanine--D-alanine ligase [K01921; EC 6.3.2.4]
- alr (KFB96_10070): alanine racemase [K01775; EC 5.1.1.1]
- KFB96_13720: UDP-N-acetylmuramoyl-tripeptide--D-alanyl-D-alanine ligase [K01929; EC 6.3.2.10]
- mraY (KFB96_13715): phospho-N-acetylmuramoyl-pentapeptide-transferase [K01000; EC 2.7.8.13]
- murG (KFB96_13700): undecaprenyldiphospho-muramoylpentapeptide beta-N-acetylglucosaminyltransferase [K02563; EC 2.4.1.227]

This pathway is Vancomycin resistance - Thiocapsa sp. M50B4.
KEGG pathway thim01502
Class: Human Diseases > Drug resistance: antimicrobial
